Gene list: TRANSCRIPTION_FACTOR_SRS
Species: Theobroma cacao
Database: PlantGSEA
Description: Transcription related

Genes (5):
s Thecc1EG006816 Thecc1EG034142 Thecc1EG040941 Thecc1EG045117
